Tricarboxylic acid cycle in Thioalkalivibrio denitrificans

Class: Carbohydrate metabolism. Proteins placed by automatic annotation (unreviewed entries).

Sub-pathway: isocitrate from oxaloacetate
Step 1 of 2: citrate synthase (unknown stereospecificity) (EC 2.3.3.16); citrate (Si)-synthase (EC 2.3.3.1). Genes: B1C78_02440 (A0A1V3NSQ7), B1C78_02190 (A0A1V3NSY4)
  oxaloacetate + acetyl-CoA + H2O = citrate + CoA + H(+) [RHEA:16845]
Step 1 of 2: citrate synthase (unknown stereospecificity) (EC 2.3.3.16); citrate (Si)-synthase (EC 2.3.3.1); 2-methylcitrate synthase (EC 2.3.3.5). Genes: B1C78_13780 (A0A1V3NCS2)
  oxaloacetate + acetyl-CoA + H2O = citrate + CoA + H(+) [RHEA:16845]
  propanoyl-CoA + oxaloacetate + H2O = (2S,3S)-2-methylcitrate + CoA + H(+) [RHEA:23780]

Sub-pathway: succinate from succinyl-CoA (ligase route)
Step 1 of 1: succinate--CoA ligase (ADP-forming) (EC 6.2.1.5); succinate--CoA ligase (GDP-forming) (EC 6.2.1.4). Genes: sucC (B1C78_10700, A0A1V3NEQ1), sucD (B1C78_10690, A0A1V3NER3)
  succinate + ATP + CoA = succinyl-CoA + ADP + phosphate [RHEA:17661]
  GTP + succinate + CoA = succinyl-CoA + GDP + phosphate [RHEA:22120]

Sub-pathway: fumarate from succinate (eukaryal route)
Step 1 of 1: succinate dehydrogenase (EC 1.3.5.1). Genes: B1C78_01415 (A0A1V3NUD6)
  a quinone + succinate = fumarate + a quinol [RHEA:40523]

Sub-pathway: (S)-malate from fumarate
Step 1 of 1: fumarate hydratase (EC 4.2.1.2). Genes: aspA (B1C78_17115, A0A1V3N6E2)
  (S)-malate = fumarate + H2O [RHEA:12460]

Not placed at a step:
Other members. Genes: B1C78_01420 (A0A1V3NV10)
